Target: CTSA
Organism: Homo sapiens
Evidence: text mining, prediction, high-throughput screens or automatic expansion of pathway diagrams; not curated as such by hand
Identifier: P10619
Protein name: Lysosomal protective protein

Text-mined or predicted regulation:
1. Transcription factors without a cited paper, each regulates transcription of CTSA: ATF3, EBF1, ESRRA, HNF4A, HNF4G, NFE2, RXRA, USF1, USF2 [ENCODE-proximal]; CEBPA, CTCF, ETS1, FOS, MITF, STAT1 [PAZAR, DoRothEA confidence D]